Phenylalanine metabolism in Coprococcus comes ERR1022382
Subsystem of AGORA2 Coprococcus comes ERR1022382, a genome-scale metabolic model of Coprococcus comes ERR1022382, version 2.01. It holds 11 reactions and 13 genes.

- D-Erythrose 4-phosphate + H2O + Phosphoenolpyruvate -> 2-Dehydro-3-deoxy-D-arabino-heptonate 7-phosphate + phosphate in the cytosol. 3-deoxy-D-arabino-heptulosonate 7-phosphate synthetase (EC 4.1.2.15), encoded by ERR1022382.contigs.RAST.CDS.1902 and unknown gene and ERR1022382.contigs.RAST.CDS.97.
- 2-Dehydro-3-deoxy-D-arabino-heptonate 7-phosphate -> 3-Dehydroquinate + phosphate in the cytosol. 3-dehydroquinate synthase (EC 4.2.3.4), encoded by ERR1022382.contigs.RAST.CDS.2680.
- 3-Dehydroquinate -> 3-Dehydroshikimate + H2O in the cytosol. 3-dehydroquinate dehydratase, irreversible (EC 4.2.1.10), encoded by ERR1022382.contigs.RAST.CDS.2729.
- 3-Dehydroshikimate + H+ + NADPH <-> NADP+ + Shikimate in the cytosol. shikimate dehydrogenase (EC 1.1.1.25), encoded by ERR1022382.contigs.RAST.CDS.1903 or ERR1022382.contigs.RAST.CDS.2727.
- ATP + Shikimate -> ADP + H+ + Shikimate 5-phosphate in the cytosol. shikimate kinase (EC 2.7.1.71), encoded by ERR1022382.contigs.RAST.CDS.215 or ERR1022382.contigs.RAST.CDS.2722.
- Phosphoenolpyruvate + Shikimate 5-phosphate <-> 5-O-(1-Carboxyvinyl)-3-phosphoshikimate + phosphate in the cytosol. 3-phosphoshikimate 1-carboxyvinyltransferase (EC 2.5.1.19), encoded by ERR1022382.contigs.RAST.CDS.1819.
- 5-O-(1-Carboxyvinyl)-3-phosphoshikimate -> chorismate + phosphate in the cytosol. chorismate synthase (EC 4.2.3.5), encoded by ERR1022382.contigs.RAST.CDS.1919.
- chorismate -> Prephenate in the cytosol. chorismate mutase (EC 5.4.99.5), no gene assigned.
- L-Arogenate + Oxaloacetate <-> L-aspartate + Prephenate in the cytosol. L-arogenate:2-oxoglutarate aminotransferase (EC 2.6.1.57), encoded by ERR1022382.contigs.RAST.CDS.2082.
- H+ + Prephenate -> CO2 + H2O + keto-phenylpyruvate in the cytosol. prephenate dehydratase (EC 4.2.1.51), encoded by ERR1022382.contigs.RAST.CDS.2694.
- 2-Oxoglutarate + L-phenylalanine <-> L-glutamate + keto-phenylpyruvate in the cytosol. Phenylalanine Transaminase (EC 2.6.1.1, 2.6.1.42, 2.6.1.5, 2.6.1.57, 2.6.1.58, 2.6.1.9), encoded by ERR1022382.contigs.RAST.CDS.2082 or (unknown gene and ERR1022382.contigs.RAST.CDS.2081).